CMP-3-deoxy-D-manno-octulosonate biosynthesis in Buttiauxella agrestis ATCC 33320

Class: Nucleotide-sugar biosynthesis. Proteins placed by automatic annotation (unreviewed entries).

Sub-pathway: CMP-3-deoxy-D-manno-octulosonate from 3-deoxy-D-manno-octulosonate and CTP
Step 1 of 1: 3-deoxy-manno-octulosonate cytidylyltransferase (EC 2.7.7.38). Genes: kdsB (GBAG_1303, A0A085GGT5)
  3-deoxy-alpha-D-manno-oct-2-ulosonate + CTP = CMP-3-deoxy-beta-D-manno-octulosonate + diphosphate [RHEA:23448]
